# Phytohormone action > gibberellin > biosynthesis > gibberellin 3-oxidase

Organism: Eucalyptus grandis
Source: MapMan bin assignment (PLAZA 5.0)

Genes assigned to this bin (6):
- Eucgr.J03019
- LOC104437714 (gibberellin 3-beta-dioxygenase 1)
- LOC104437717 (gibberellin 3-beta-dioxygenase 1)
- LOC104437721 (gibberellin 3-beta-dioxygenase 1)
- LOC104439898 (gibberellin 3-beta-dioxygenase 1)
- LOC104449488 (gibberellin 3-beta-dioxygenase 1)

Identifier: 11.6.1.6
Parent bin: Phytohormone action > gibberellin > biosynthesis
